AGORA2 Bacteroides propionicifaciens DSM 19291 JCM 14649: Drug metabolism
Organism: Bacteroides propionicifaciens DSM 19291 JCM 14649
6 reactions and 2 genes.

1. Glycerone Phosphate Phosphohydrolase (Fostamatinib), periplasmatic (ALKP_R788epp)
   O2 [periplasm] + R788 (Fostamatinib) [periplasm] => CO2 [periplasm] + H+ [cytosol] + phosphate [cytosol] + R406 [periplasm]

2. Cytidine Deaminase (Gemcitabine) (DFDCYTDD)
   Gemcitabine + H2O + H+ => 2,2-Difluorodeoxyuridine + Ammonium  (cytosol)
   Genes: 1121099.3.1986.peg

3. B-Galactosidase (Lactulose), Extracellular, periplasmatic (GALASE_LACTLepp)
   H2O + Lactulose => D-Fructose + D-Galactose  (periplasm)

4. Pyrimidine-Nucleoside Phosphorylase (Brivudine) (PYNP_BRV)
   2 Brivudine + O2 + 2 phosphate => 2 (E)-5-(2-Bromovinyl)Uracil + 2 alpha-D-Ribose 1-phosphate  (cytosol)
   Genes: 1121099.3.68_17.peg

5. Pyrimidine-Nucleoside Phosphorylase (Sorivudine) (PYNP_SRV)
   phosphate + Sorivudine => (E)-5-(2-Bromovinyl)Uracil + alpha-D-Ribose 1-phosphate  (cytosol)
   Genes: 1121099.3.68_17.peg

6. NAD(P) transhydrogenase, periplasmatic (THD2pp), EC 1.6.1.1
   2 H+ [periplasm] + NADH [cytosol] + NADP+ [cytosol] => 2 H+ [cytosol] + NAD+ [cytosol] + NADPH [cytosol]